A KEGG organism pathway
Organism: Castellaniella defragrans (Prokaryotes > Bacteria > Betaproteobacteria > Castellaniella)
Genes are placed on KEGG's reference pathway by orthology. The organism may not use every step.

[Reactions]
Anthranilate => Anthraniloyl-CoA. ATP + Anthranilate + CoA <=> AMP + Diphosphate + Anthraniloyl-CoA (R00982, EC 6.2.1.32). Catalysed by 2-aminobenzoate-CoA ligase: BN940_15501.
Anthraniloyl-CoA => 2-Amino-5-oxocyclohex-1-enecarbonyl-CoA. Anthraniloyl-CoA + Oxygen + 2 NADH + 2 H+ <=> 2-Amino-5-oxocyclohex-1-enecarbonyl-CoA + H2O + 2 NAD+ (R03998, EC 1.14.13.40). Catalysed by anthraniloyl-CoA monooxygenase: BN940_15406.
Anthraniloyl-CoA => 2-Amino-5-oxocyclohex-1-enecarbonyl-CoA. Anthraniloyl-CoA + Oxygen + 2 NADPH + 2 H+ <=> 2-Amino-5-oxocyclohex-1-enecarbonyl-CoA + H2O + 2 NADP+ (R03999, EC 1.14.13.40). Catalysed by anthraniloyl-CoA monooxygenase: BN940_15406.
Benzoyl phosphate => Benzoate. Benzoyl phosphate + H2O <=> Benzoate + Orthophosphate (R01421, EC 3.6.1.7). Catalysed by acylphosphatase: BN940_10101.
Benzoate => Benzoyl-CoA. ATP + Benzoate + CoA <=> AMP + Diphosphate + Benzoyl-CoA (R01422, EC 6.2.1.25). Catalysed by benzoate-CoA ligase: BN940_14776.
Vanillate => 3,4-Dihydroxybenzoate. Vanillate + Oxygen + NADH + H+ <=> 3,4-Dihydroxybenzoate + NAD+ + H2O + Formaldehyde (R05274, EC 1.14.13.82). Catalysed by vanillate monooxygenase: BN940_08501; vanillate monooxygenase ferredoxin subunit: BN940_08506.
3,4-Dihydroxybenzoate => 4-Carboxy-2-hydroxymuconate semialdehyde. 3,4-Dihydroxybenzoate + Oxygen <=> 4-Carboxy-2-hydroxymuconate semialdehyde (R01632, EC 1.13.11.8). Catalysed by protocatechuate 4,5-dioxygenase, alpha chain: BN940_08481, BN940_08551; protocatechuate 4,5-dioxygenase, beta chain: BN940_08486, BN940_08556.
Vanillate => 3,4-Dihydroxybenzoate. Vanillate + Tetrahydrofolate <=> 3,4-Dihydroxybenzoate + 5-Methyltetrahydrofolate (R10136, EC 2.1.1.341). Catalysed by vanillate/3-O-methylgallate O-demethylase: BN940_04261.
4-Hydroxybenzaldehyde => 4-Hydroxybenzoate. 4-Hydroxybenzaldehyde + NAD+ + H2O <=> 4-Hydroxybenzoate + NADH + H+ (R01293, EC 1.2.1.28). Catalysed by benzaldehyde dehydrogenase (NAD): BN940_08601, BN940_18136.
4-Hydroxyphenylglyoxylate => 4-Hydroxybenzaldehyde. 4-Hydroxyphenylglyoxylate <=> 4-Hydroxybenzaldehyde + CO2 (R02672, EC 4.1.1.7). Catalysed by benzoylformate decarboxylase: BN940_08596.
alpha-Oxo-benzeneacetic acid => Benzaldehyde. alpha-Oxo-benzeneacetic acid <=> Benzaldehyde + CO2 (R01764, EC 4.1.1.7). Catalysed by benzoylformate decarboxylase: BN940_08596.
Benzaldehyde => Benzoate. Benzaldehyde + NAD+ + H2O <=> Benzoate + NADH + H+ (R01419, EC 1.2.1.28). Catalysed by benzaldehyde dehydrogenase (NAD): BN940_08601, BN940_18136.
Phenol => Catechol. Phenol + Oxygen + NADPH + H+ <=> Catechol + NADP+ + H2O (R00815, EC 1.14.13.7). Catalysed by phenol 2-monooxygenase (NADPH): BN940_06106, BN940_10251, BN940_12096.
Phenol => 4-Hydroxybenzoate. 4-Hydroxybenzoate <=> Phenol + CO2 (R01238, EC 4.1.1.61). Catalysed by flavin prenyltransferase: BN940_03026.
Crotonoyl-CoA => (S)-3-Hydroxybutanoyl-CoA. (S)-3-Hydroxybutanoyl-CoA <=> Crotonoyl-CoA + H2O (R03026, EC 4.2.1.17). Catalysed by enoyl-CoA hydratase: BN940_17451.
Benzamide => Benzoate. Benzamide + H2O <=> Benzoate + Ammonia (R05590, EC 3.5.1.4). Catalysed by amidase: BN940_05641.
3-O-Methylgallate => 2-Pyrone-4,6-dicarboxylate. 3-O-Methylgallate + Oxygen <=> 2-Pyrone-4,6-dicarboxylate + Methanol (R04280, EC 1.13.11.8). Catalysed by protocatechuate 4,5-dioxygenase, alpha chain: BN940_08481, BN940_08551; protocatechuate 4,5-dioxygenase, beta chain: BN940_08486, BN940_08556.
2-Pyrone-4,6-dicarboxylate => (1E)-4-Oxobut-1-ene-1,2,4-tricarboxylate. 2-Pyrone-4,6-dicarboxylate + H2O <=> (1E)-4-Oxobut-1-ene-1,2,4-tricarboxylate (R04277, EC 3.1.1.57). Catalysed by 2-pyrone-4,6-dicarboxylate lactonase: BN940_08546.
3-O-Methylgallate => Gallate. 3-O-Methylgallate + Tetrahydrofolate <=> Gallate + 5-Methyltetrahydrofolate (R09271, EC 2.1.1.341). Catalysed by vanillate/3-O-methylgallate O-demethylase: BN940_04261.
Gallate => (1E)-4-Oxobut-1-ene-1,2,4-tricarboxylate. Gallate + Oxygen <=> (1E)-4-Oxobut-1-ene-1,2,4-tricarboxylate (R09565, EC 1.13.11.57, 1.13.11.8). Catalysed by gallate dioxygenase: BN940_06091; protocatechuate 4,5-dioxygenase, alpha chain: BN940_08481, BN940_08551; protocatechuate 4,5-dioxygenase, beta chain: BN940_08486, BN940_08556.
3-O-Methylgallate => 4-Carboxy-2-hydroxy-6-methoxy-6-oxohexa-2,4-dienoate. 3-O-Methylgallate + Oxygen <=> 4-Carboxy-2-hydroxy-6-methoxy-6-oxohexa-2,4-dienoate (R09272, EC 1.13.11.8). Catalysed by protocatechuate 4,5-dioxygenase, alpha chain: BN940_08481, BN940_08551; protocatechuate 4,5-dioxygenase, beta chain: BN940_08486, BN940_08556.
2-Hydroxy-2-hydropyrone-4,6-dicarboxylate + NAD+ <=> 2-Pyrone-4,6-dicarboxylate + NADH + H+ (R04278, EC 1.1.1.312). Catalysed by 2-hydroxy-4-carboxymuconate semialdehyde hemiacetal dehydrogenase: BN940_08561.
2-Hydroxy-2-hydropyrone-4,6-dicarboxylate + NADP+ <=> 2-Pyrone-4,6-dicarboxylate + NADPH + H+ (R04279, EC 1.1.1.312). Catalysed by 2-hydroxy-4-carboxymuconate semialdehyde hemiacetal dehydrogenase: BN940_08561.

[Other genes on the map]
BN940_18131: Enoyl-CoA hydratase [K18383; EC 4.1.2.61]

This pathway is Aminobenzoate degradation - Castellaniella defragrans.
KEGG pathway cdn00627
Class: Metabolism > Xenobiotics biodegradation and metabolism
